A KEGG organism pathway
Organism: Battus philenor (pipe-vine swallowtail) (Eukaryotes > Animals > Insects > Lepidoptera)
The steps and any description are KEGG's general ones. This genome's genes are matched to them by orthology.

Genes:
- Irbp (137921327): (RefSeq) X-ray repair cross-complementing protein 5 [K10884]
- 137918626: X-ray repair cross-complementing protein 5-like [K10885]
- Ku80 (137918983): (RefSeq) X-ray repair cross-complementing protein 5 [K10885]
- 137927330: protein artemis-like [K10887; EC 3.1.-.-]
- DNAlig4 (137926801): (RefSeq) DNA ligase 4 isoform X1 [K10777; EC 6.5.1.1]
- 137920100: uncharacterized protein [K10886]
- rad50 (137933181): DNA repair protein RAD50-like [K10866; EC 3.6.-.-]
- mre11 (137928661): (RefSeq) double-strand break repair protein MRE11 [K10865]
- Fen1 (137925448): (RefSeq) flap endonuclease 1 [K04799; EC 3.1.-.-]

The pathway described above: Non-homologous end-joining - Battus philenor (pipe-vine swallowtail)
KEGG pathway bphi03450
Class: Genetic Information Processing > Replication and repair
